Fatty acid biosynthesis in Kyrpidia spormannii

Class: Lipid metabolism. Proteins placed by automatic annotation (unreviewed entries).

Member: beta-ketoacyl-[acyl-carrier-protein] synthase III (EC 2.3.1.180); branched-chain beta-ketoacyl-[acyl-carrier-protein] synthase (EC 2.3.1.300). Genes: fabH (CVV65_00220, A0A2K8N3U5)
  malonyl-[ACP] + acetyl-CoA + H(+) = 3-oxobutanoyl-[ACP] + CO2 + CoA [RHEA:12080]
  2-methylpropanoyl-CoA + malonyl-[ACP] + H(+) = 4-methyl-3-oxopentanoyl-[ACP] + CO2 + CoA [RHEA:42268]
  3-methylbutanoyl-CoA + malonyl-[ACP] + H(+) = 5-methyl-3-oxohexanoyl-[ACP] + CO2 + CoA [RHEA:42272]
  (2S)-2-methylbutanoyl-CoA + malonyl-[ACP] + H(+) = (4S)-4-methyl-3-oxohexanoyl-[ACP] + CO2 + CoA [RHEA:42276]
Member: 3-oxoacyl-[acyl-carrier-protein] reductase (EC 1.1.1.100). Genes: CVV65_08510 (A0A2K8N6G9), fabG (CVV65_08485, A0A2K8N785), CVV65_09185 (A0A2K8N8C8)
  a (3R)-hydroxyacyl-[ACP] + NADP(+) = a 3-oxoacyl-[ACP] + NADPH + H(+) [RHEA:17397]
Member: beta-ketoacyl-[acyl-carrier-protein] synthase I (EC 2.3.1.41); beta-ketoacyl-[acyl-carrier-protein] synthase II (EC 2.3.1.179). Genes: fabF (CVV65_09175, A0A2K8N7J8)
  a fatty acyl-[ACP] + malonyl-[ACP] + H(+) = a 3-oxoacyl-[ACP] + holo-[ACP] + CO2 [RHEA:22836]
  (9Z)-hexadecenoyl-[ACP] + malonyl-[ACP] + H(+) = 3-oxo-(11Z)-octadecenoyl-[ACP] + holo-[ACP] + CO2 [RHEA:55040]
Other members. Genes: CVV65_03370 (A0A2K8N3R1), accB (CVV65_05080, A0A2K8N4V2), acpA (COOX1_1970, A0A2K8N6W5)
